Pathway: Mycolic acid biosynthesis - Streptomyces californicus
KEGG pathway scal00074
Organism: Streptomyces californicus (Prokaryotes > Bacteria > Actinomycetota > Streptomyces)
Projected from a reference pathway through KEGG orthologs, so not all of it need apply to this organism.
Only part of this genome's gene assignments is listed here.
Class: Metabolism > Lipid metabolism

[Reactions]
Acetyl-CoA => Malonyl-CoA. ATP + Acetyl-CoA + HCO3- <=> ADP + Orthophosphate + Malonyl-CoA (R00742, EC 6.4.1.2). Catalysed by acetyl-CoA/propionyl-CoA/long-chain acyl-CoA carboxylase, biotin carboxylase, biotin carboxyl carrier protein: I6J39_22625.
Malonyl-CoA + Acyl-carrier protein => Malonyl-[acyl-carrier protein]. Malonyl-CoA + Acyl-carrier protein <=> CoA + Malonyl-[acyl-carrier protein] (R01626, EC 2.3.1.39). Catalysed by [acyl-carrier-protein] S-malonyltransferase: I6J39_09310, I6J39_30595.
Long-chain trans-2-enoyl-[acyl-carrier protein] => Long-chain acyl-[acyl-carrier protein]. Long-chain acyl-[acyl-carrier protein] + NAD+ <=> Long-chain trans-2-enoyl-[acyl-carrier protein] + NADH + H+ (R13261, EC 1.3.1.118). Catalysed by meromycolic acid enoyl-[acyl-carrier protein] reductase: fabI (I6J39_06245).
Very-long-chain trans-2-enoyl-[acyl-carrier protein] => Very-long-chain acyl-[acyl-carrier protein]. Very-long-chain acyl-[acyl-carrier protein] + NAD+ <=> Very-long-chain trans-2-enoyl-[acyl-carrier protein] + NADH + H+ (R13265, EC 1.3.1.118). Catalysed by meromycolic acid enoyl-[acyl-carrier protein] reductase: fabI.
Ultra-long-chain mono-unsaturated trans-2-enoyl-[acyl-carrier protein] => Ultra-long-chain mono-unsaturated acyl-[acyl-carrier protein]. Ultra-long-chain mono-unsaturated acyl-[acyl-carrier protein] + NAD+ <=> Ultra-long-chain mono-unsaturated trans-2-enoyl-[acyl-carrier protein] + NADH + H+ (R13269, EC 1.3.1.118). Catalysed by meromycolic acid enoyl-[acyl-carrier protein] reductase: fabI.
Ultra-long-chain di-unsaturated trans-2-enoyl-[acyl-carrier protein] => Ultra-long-chain di-unsaturated acyl-[acyl-carrier protein]. Ultra-long-chain di-unsaturated acyl-[acyl-carrier protein] + NAD+ <=> Ultra-long-chain di-unsaturated trans-2-enoyl-[acyl-carrier protein] + NADH + H+ (R13273, EC 1.3.1.118). Catalysed by meromycolic acid enoyl-[acyl-carrier protein] reductase: fabI.
Very-long-chain acyl-CoA => Very-long-chain alpha-carboxyacyl-CoA. ATP + Very-long-chain acyl-CoA + HCO3- <=> ADP + Orthophosphate + Very-long-chain alpha-carboxyacyl-CoA (R13256, EC 6.4.1.-). Catalysed by acetyl-CoA/propionyl-CoA/long-chain acyl-CoA carboxylase, biotin carboxylase, biotin carboxyl carrier protein: I6J39_22625; propionyl-CoA/long-chain acyl-CoA carboxylase carboxyl transferase subunit: I6J39_22645; acyl-CoA carboxylase epsilon subunit: I6J39_22640.
Apo-[acyl-carrier protein] => Acyl-carrier protein. CoA + Apo-[acyl-carrier protein] <=> Adenosine 3',5'-bisphosphate + Acyl-carrier protein (R01625, EC 2.7.8.7). Catalysed by holo-[acyl-carrier protein] synthase: I6J39_21745; enterobactin synthetase component D / holo-[acyl-carrier protein] synthase: I6J39_32480.

[Other genes on the map]
I6J39_31165: acyl-ACP desaturase [K03921; EC 1.14.19.2, 1.14.19.11, 1.14.19.26]
